Purine biosynthesis in Thermoplasma acidophilum DSM 1728

Genome GCF_000195915.1 (Thermoplasmatota); 16 of 20 orthologous groups present.

- PurF, Glutamine phosphoribosylpyrophosphate amidotransferase (COG0034; EC 2.4.2.14): TA_RS06415 (WP_010901649.1, 474 aa)
- PurD, Phosphoribosylamine-glycine ligase (COG0151; EC 6.3.4.13): TA_RS08300 (WP_241761884.1, 236 aa), TA_RS08305 (WP_241761885.1, 219 aa)
- PurN, Folate-dependent phosphoribosylglycinamide formyltransferase (COG0299; EC 2.1.2.2): TA_RS00425 (WP_048162206.1, 199 aa)
- PurL1, Phosphoribosylformylglycinamidine (FGAM) synthase, synthetase domain (COG0046; EC 6.3.5.3): TA_RS05520 (WP_010901477.1, 759 aa)
- PurL2, Phosphoribosylformylglycinamidine (FGAM) synthase, glutamine amidotransferase domain (COG0047; EC 6.3.5.3): TA_RS06810 (WP_010901725.1, 257 aa)
- PurS, Phosphoribosylformylglycinamidine (FGAM) synthase, PurS subunit (COG1828; EC 6.3.5.3): TA_RS05405 (WP_010901455.1, 78 aa)
- PurM, Phosphoribosylaminoimidazole (AIR) synthetase (COG0150; EC 6.3.3.1): TA_RS00460 (WP_010900517.1, 338 aa)
- PurK, Phosphoribosylaminoimidazole carboxylase (NCAIR synthetase) (COG0026; EC 6.3.4.18): TA_RS05730 (WP_052295729.1, 358 aa)
- PurE, Phosphoribosylcarboxyaminoimidazole (NCAIR) mutase (COG0041; EC 5.4.99.18): TA_RS01565 (WP_010900732.1, 157 aa)
- PurC, Phosphoribosylaminoimidazole-succinocarboxamide (SAICAR) synthase (COG0152; EC 6.3.2.6): TA_RS01595 (WP_048161525.1, 294 aa)
- PurB, Adenylosuccinate lyase (COG0015; EC 4.3.2.2): TA_RS02705 (WP_010900947.1, 455 aa)
- PurH, Phosphoribosylaminoimidazolecarboxamide formyltransferase (AICAR transformylase) (COG0138; EC 2.1.2.3): TA_RS00310 (WP_010900488.1, 491 aa)
- PurA, Adenylosuccinate synthase (COG0104; EC 6.3.4.4): TA_RS07075 (WP_010901774.1, 435 aa)
- GuaB, IMP dehydrogenase/GMP reductase (COG0516; EC 1.1.1.205): TA_RS01105 (WP_010900646.1, 485 aa)
- GuaA1, GMP synthase, glutamine amidotransferase domain (COG0518; EC 6.3.5.2): TA_RS04875 (WP_010901354.1, 200 aa)
- GuaA2, GMP synthase, PP-ATPase domain/subunit (COG0519; EC 6.3.5.2): TA_RS07045 (WP_010901768.1, 310 aa)
Not found in this genome: PurT (COG0027), PurU (COG0788), PurP (COG1759), PurO (COG3363)
